Organism: Galdieria sulphuraria
Source: MapMan bin assignment (Mercator4 X4, Ensembl Plants 39)

Alpha subunit (1):
Gasu_03610

Beta subunit (1):
Gasu_55770

MapMan bin: Cellular respiration > oxidative phosphorylation > cytochrome c reductase complex > MPP-type peptidase component
Identifier: 2.4.3.3
Parent bin: Cellular respiration > oxidative phosphorylation > cytochrome c reductase complex
Child terms with annotated genes: Cellular respiration > oxidative phosphorylation > cytochrome c reductase complex > MPP-type peptidase component > alpha subunit (1); Cellular respiration > oxidative phosphorylation > cytochrome c reductase complex > MPP-type peptidase component > beta subunit (1)
